Lipoprotein biosynthesis (diacylglyceryl transfer) in Mycolicibacterium diernhoferi

Class: Protein modification. Proteins placed by automatic annotation (unreviewed entries).

Member: phosphatidylglycerol--prolipoprotein diacylglyceryl transferase (EC 2.5.1.145). Genes: lgt (CRI78_14035, A0A1Q4HJE4)
  L-cysteinyl-[prolipoprotein] + a 1,2-diacyl-sn-glycero-3-phospho-(1'-sn-glycerol) = an S-1,2-diacyl-sn-glyceryl-L-cysteinyl-[prolipoprotein] + sn-glycerol 1-phosphate + H(+) [RHEA:56712]
